MapMan bin: Protein homeostasis > ubiquitin-proteasome system > ubiquitin-fold protein conjugation > RUB/NEDD8 conjugation (neddylation) > RUB ligase E3 activities > RUB ligase E3 protein (RBX1)
Species: Cucumis sativus L.
Database: MapMan bin assignment (PLAZA 5.0)
Identifier: 19.2.2.3.4.1
Parent bin: Protein homeostasis > ubiquitin-proteasome system > ubiquitin-fold protein conjugation > RUB/NEDD8 conjugation (neddylation) > RUB ligase E3 activities

Genes assigned to this bin (2):
- CsaV3_2G001130
- CsaV3_1G041100
